Pathway: Bacterial chemotaxis - Helicobacter pylori 26695
KEGG pathway hpy02030
Organism: Helicobacter pylori 26695 (Prokaryotes > Bacteria > Campylobacterota > Helicobacter)
Derived from the reference map by orthology, which does not show that the pathway is active here.
Class: Cellular Processes > Cell motility

Interactions and regulation (reference wiring, genes placed by orthology):
- Key: -> activation, -| inhibition, => induced expression, =| repressed expression, --- binding, -+- dissociation, ..> indirect effect, -/- lost interaction, ... state change.
- HP_0082 [mcp]/HP_0099 [mcp]/HP_0103 [mcp] -> the complex of HP_0391 [cheW] + HP_0392 [cheA]
- HP_0392 [cheA] -> HP_1067 [cheY]; HP_0019 [cheV]/HP_0393 [cheV]/HP_0616 [cheV] (phosphorylation)
- HP_1067 [cheY] ..> the complex of HP_0584 [fliN]/HP_1030 [fliN] + HP_1031 [fliM] + HP_0352 [fliG]
- the complex of HP_0584 [fliN]/HP_1030 [fliN] + HP_1031 [fliM] + HP_0352 [fliG] ..> the complex of HP_0815 [motA] + HP_0816 [motB]
- HP_0584 [fliN]/HP_1030 [fliN] -| HP_1067 [cheY] (dephosphorylation)
- Dipeptide -> HP_0298 [dppA]

Genes:
- HP_0082: methyl-accepting chemotaxis transducer (tlpC) [K03406]
- HP_0099: methyl-accepting chemotaxis protein (tlpA) [K03406]
- HP_0103: methyl-accepting chemotaxis protein (tlpB) [K03406]
- HP_0298: dipeptide ABC transporter, periplasmic dipeptide-binding protein (dppA) [K12368]
- HP_0392: histidine kinase (cheA) [K03407; EC 2.7.13.3]
- HP_0391: purine-binding chemotaxis protein (cheW) [K03408]
- HP_1067: chemotaxis protein (cheY) [K03413]
- HP_0019: chemotaxis protein (cheV) [K03415]
- HP_0393: chemotaxis protein (cheV) [K03415]
- HP_0616: chemotaxis protein (cheV) [K03415]
- HP_0352: flagellar motor switch protein (fliG) [K02410]
- HP_1031: flagellar motor switch protein (fliM) [K02416]
- HP_0584: flagellar switch protein (fliN) [K02417]
- HP_1030: fliY protein (fliY) [K02417]
- HP_0815: flagellar motor rotation protein (motA) [K02556]
- HP_0816: flagellar motor rotation protein (motB) [K02557]
